Malonyl-CoA biosynthesis in Rhodanobacter denitrificans

Class: Lipid metabolism. Proteins placed by automatic annotation (unreviewed entries).

Sub-pathway: malonyl-CoA from acetyl-CoA
Step 1 of 1: biotin carboxylase (EC 6.3.4.14). Genes: R2APBS1_0339 (I4WHL3), accC (DEO45_12090, A0A368KBN6)
  N(6)-biotinyl-L-lysyl-[protein] + hydrogencarbonate + ATP = N(6)-carboxybiotinyl-L-lysyl-[protein] + ADP + phosphate + H(+) [RHEA:13501]
Step 1 of 1: acetyl-CoA carboxytransferase (EC 2.1.3.15). Genes: accD (R2APBS1_1351, I4WLF5), accA (R2APBS1_1024, M4NBZ3), accD (DEO45_07810, A0A368KG44), accA (DEO45_05430, A0A368KGY1)
  N(6)-carboxybiotinyl-L-lysyl-[protein] + acetyl-CoA = N(6)-biotinyl-L-lysyl-[protein] + malonyl-CoA [RHEA:54728]
